Pyruvate fermentation in Heliomicrobium gestii

Class: Fermentation. Proteins placed by automatic annotation (unreviewed entries).

Sub-pathway: formate from pyruvate
Step 1 of 1: formate C-acetyltransferase (EC 2.3.1.54). Genes: pflB (GTO89_06150, A0A845LDB5)
  formate + acetyl-CoA = pyruvate + CoA [RHEA:11844]
